Organism: Carica papaya
Source: MapMan bin assignment (PLAZA 5.0)

Genes assigned to this bin (1):
- Cpa.g.sc999.3

MapMan bin: Cytoskeleton organisation > actin and tubulin folding > CCT chaperonin folding complex > subunit delta (CCT4)
Identifier: 20.3.1.4
Parent bin: Cytoskeleton organisation > actin and tubulin folding > CCT chaperonin folding complex
